Organism: Candidatus Methanobinarius endosymbioticus. Proteins placed by automatic annotation (unreviewed entries).

Sub-pathway: GMP from XMP (L-Gln route)
Step 1 of 1: GMP synthase (glutamine-hydrolyzing) (EC 6.3.5.2). Genes: guaAB (ALNOE001_05200, A0A366MF29)
  XMP + L-glutamine + ATP + H2O = GMP + L-glutamate + AMP + diphosphate + 2 H(+) [RHEA:11680]

Pathway: GMP biosynthesis (purine metabolism) in Candidatus Methanobinarius endosymbioticus.
